Dimethylallyl diphosphate biosynthesis in Micromonospora eburnea

Class: Isoprenoid biosynthesis. Proteins placed by automatic annotation (unreviewed entries).

Sub-pathway: dimethylallyl diphosphate from (2E)-4-hydroxy-3-methylbutenyl diphosphate
Step 1 of 1: 4-hydroxy-3-methylbut-2-enyl diphosphate reductase (EC 1.17.7.4). Genes: ispH (GA0070604_0792, A0A1C6TTI1)
  isopentenyl diphosphate + 2 oxidized [2Fe-2S]-[ferredoxin] + H2O = (2E)-4-hydroxy-3-methylbut-2-enyl diphosphate + 2 reduced [2Fe-2S]-[ferredoxin] + 2 H(+) [RHEA:24488]
  dimethylallyl diphosphate + 2 oxidized [2Fe-2S]-[ferredoxin] + H2O = (2E)-4-hydroxy-3-methylbut-2-enyl diphosphate + 2 reduced [2Fe-2S]-[ferredoxin] + 2 H(+) [RHEA:24825]
Step 1 of 1: 4-hydroxy-3-methylbut-2-enyl diphosphate reductase (EC 1.17.7.4). Genes: ispH (GA0070604_2702, A0A1C6UGH9)
  dimethylallyl diphosphate + 2 oxidized [2Fe-2S]-[ferredoxin] + H2O = (2E)-4-hydroxy-3-methylbut-2-enyl diphosphate + 2 reduced [2Fe-2S]-[ferredoxin] + 2 H(+) [RHEA:24825]
  isopentenyl diphosphate + 2 oxidized [2Fe-2S]-[ferredoxin] + H2O = (2E)-4-hydroxy-3-methylbut-2-enyl diphosphate + 2 reduced [2Fe-2S]-[ferredoxin] + 2 H(+) [RHEA:24488]

Sub-pathway: dimethylallyl diphosphate from isopentenyl diphosphate
Step 1 of 1: isopentenyl-diphosphate Delta-isomerase (EC 5.3.3.2). Genes: idi (GA0070604_0183, A0A1C6TQN5)
  isopentenyl diphosphate = dimethylallyl diphosphate [RHEA:23284]
